Threonine degradation

Organism: Oryza meridionalis
Source: Plant Reactome R-OME-1119271; GO: L-threonine catabolic process (GO:0006567)

Inferred computationally, by protein orthology, from the curated rice pathway; names of forms and residue numbers follow that pathway's proteins.

Part of: Amino acid catabolism

Steps:

(1) Methylglyoxal formation from amino acetone
Inputs: aminoacetone [cytosol] + H2O + O2 [cytosol]
Outputs: NH3 [cytosol] + H2O2 [cytosol] + MGXL [cytosol]
Enzyme or catalyst: Amine oxidase [cytosol], primary methylamine oxidase activity (EC 1.4.3.21)
Where:
  MGXL = methylglyoxal
  Amine oxidase = any of OMERI06G15680, OMERI06G15690, OMERI07G16090

Participating genes (3): OMERI06G15680, OMERI06G15690, OMERI07G16090